DNA damage response > homologous recombination repair (HR) > Smc5-Smc6 complex > NSE5-NSE6 subcomplex > component NSE6/SNI1
Lolium perenne, MapMan bin assignment (PLAZA 5.0)

Identifier: 14.3.6.3.2
Parent bin: DNA damage response > homologous recombination repair (HR) > Smc5-Smc6 complex > NSE5-NSE6 subcomplex

Genes assigned to this bin (1):
- V3.Lp_chr7_0.1G6942
